N-acetylmuramate degradation in Clostridium frigidicarnis

Class: Amino-sugar metabolism. Proteins placed by automatic annotation (unreviewed entries).

Member: N-acetylmuramic acid 6-phosphate etherase (EC 4.2.1.126). Genes: murQ (SAMN04488528_101272, A0A1I0YDG7), murQ (SAMN04488528_101394, A0A1I0YJF6)
  N-acetyl-D-muramate 6-phosphate + H2O = N-acetyl-D-glucosamine 6-phosphate + (R)-lactate [RHEA:26410]
